HSPB3 in Charcot-Marie-Tooth disease
Rattus norvegicus pathway, WikiPathways WP5524
This pathway was inferred from Homo sapiens pathway WP5524.gpml (WP5524_r141969) with a 100.0% conversion rate.
Classified as: disease pathway; Charcot-Marie-Tooth disease

Role of HSPB3 in Charcot Marie Tooth disease (CMT)

How the pathway is wired (the order is not curated; it follows the arrows of the diagram):
1. Myod1 [nucleus] stimulates Hspb3 [nucleus] (PMID 10625651)
2. Myod1 [nucleus] stimulates Notch3 [nucleus] (PMID 23055528)
3. Myod1 [nucleus] stimulates Mef2c [nucleus] (PMID 14550531, 11714687)
4. Hspb3 [nucleus] stimulates Lmna [nucleus] (PMID 33958580)
5. Hspb3 [nucleus] -| (AABR07021955.1 (Lbr), Lmnb1) (PMID 33958580)
6. Hspb3 [nucleus] stimulates (Acta1, Des, Myog) (PMID 33958580)
7. Hspb3 [nucleus] stimulates Notch3 [nucleus] (PMID 33958580)
8. Hspb3 [nucleus] binds Hspb2 (C8h11orf52):Hspb3 complex (MKBP/HSPB2 and HSPB3 form oligomeric complex Important: Neither HSPB2 nor HSPB3 are induced by heat shock; PMID 10625651)
9. Lmna [nucleus] stimulates Chromatin Remodelling (PMID 33958580, 23374351)
10. Chromatin Remodelling stimulates Myoblast differentiation via increased muscle gene expression (PMID 23374351)
11. Notch3 [nucleus] -| Mef2c [nucleus] (PMID 23055528)
12. Mef2c [nucleus] stimulates (Mir206, Mir1b (Mir1a-1)) (PMID 23055528)
13. (Mir206, Mir1b (Mir1a-1)) -| Notch3 [nucleus] (PMID 23055528)
14. AABR07021955.1 (Lbr) [nucleus] binds Cbx5 [nucleus] (PMID 9169472)
15. AABR07021955.1 (Lbr) [nucleus] -> AABR07021955.1 (Lbr) [nucleus] (stimulated by Hspb3 [nucleus]; PMID 33958580)
16. AABR07021955.1 (Lbr) [nucleus] binds Lmnb1 [nucleus] (PMID 8157662)
17. Cbx5 [nucleus] binds (Hp1bp3, H2az1) (PMID 15546624, 20042602)
18. Hspb2 (C8h11orf52) stimulates Dmpk (MKBP enhances DMPK kinase activity and protects it from heat-induced inactivation; PMID 9490724)

Members (17): C8h11orf52, Acta1, Cbx5, Dmpk, Hp1bp3, Lmna, Mir206, Notch3, H2az1, Myod1, Hspb3, Lbr, Lmnb1, Des, Mir1a-1, Mef2c, Myog

Diagram labels: Nucleus; Facilitates dissociation from nuclear envelope; Enabling differentiation
Notes on components:
- Cbx5: aka HP1 (heterochromatin protein 1)
References:
- Wang DZ et al. (2001) The Mef2c gene is a direct transcriptional target of myogenic bHLH and MEF2 proteins during skeletal muscle development. Development. PMID 11714687
- Sugiyama Y et al. (2000) Muscle develops a specific form of small heat shock protein complex composed of MKBP/HSPB2 and HSPB3 during myogenic differentiation. J Biol Chem. PMID 10625651
- Gagan J et al. (2012) Notch3 and Mef2c proteins are mutually antagonistic via Mkp1 protein and miR-1/206 microRNAs in differentiating myoblasts. J Biol Chem. PMID 23055528
- Solovei I et al. (2013) LBR and lamin A/C sequentially tether peripheral heterochromatin and inversely regulate differentiation. Cell. PMID 23374351
- Ye Q et al. (1994) Primary structure analysis and lamin B and DNA binding of human LBR, an integral protein of the nuclear envelope inner membrane. J Biol Chem. PMID 8157662
- Tiago T et al. (2021) Small heat-shock protein HSPB3 promotes myogenesis by regulating the lamin B receptor. Cell Death Dis. PMID 33958580
- Fan JY et al. (2004) H2A.Z alters the nucleosome surface to promote HP1alpha-mediated chromatin fiber folding. Mol Cell. PMID 15546624
- Ye Q et al. (1997) Domain-specific interactions of human HP1-type chromodomain proteins and inner nuclear membrane protein LBR. J Biol Chem. PMID 9169472
- Suzuki A et al. (1998) MKBP, a novel member of the small heat shock protein family, binds and activates the myotonic dystrophy protein kinase. J Cell Biol. PMID 9490724
- Hayashihara K et al. (2010) The middle region of an HP1-binding protein, HP1-BP74, associates with linker DNA at the entry/exit site of nucleosomal DNA. J Biol Chem. PMID 20042602
- Dodou E et al. (2003) mef2c is activated directly by myogenic basic helix-loop-helix proteins during skeletal muscle development in vivo. Mech Dev. PMID 14550531